A KEGG organism pathway
Organism: Spermophilus citellus (European ground squirrel)
The steps and any description are KEGG's general ones. This genome's genes are matched to them by orthology.
Only part of this genome's gene assignments is listed here.

Reactions:
  OPC8-CoA => trans-2-Enoyl-OPC8-CoA. OPC8-CoA + FAD <=> trans-2-Enoyl-OPC8-CoA + FADH2 (R07888, EC 1.3.3.6). Catalysed by acyl-CoA oxidase: ACOX1 (308636032), ACOX3 (308654397).
  OPC6-CoA => trans-2-Enoyl-OPC6-CoA. OPC6-CoA + FAD <=> trans-2-Enoyl-OPC6-CoA + FADH2 (R07892, EC 1.3.3.6). Catalysed by acyl-CoA oxidase: ACOX1, ACOX3.
  OPC4-CoA => trans-2-Enoyl-OPC4-CoA. OPC4-CoA + FAD <=> trans-2-Enoyl-OPC4-CoA + FADH2 (R07896, EC 1.3.3.6). Catalysed by acyl-CoA oxidase: ACOX1, ACOX3.
  Phosphatidylcholine => (9Z,12Z,15Z)-Octadecatrienoic acid. Phosphatidylcholine + H2O <=> 1-Acyl-sn-glycero-3-phosphocholine + (9Z,12Z,15Z)-Octadecatrienoic acid (R07859, EC 3.1.1.4). Catalysed by secretory phospholipase A2: PLA2G12B (308634737), PLA2G1B (308645522), PLA2G12A (308654612), PLA2G2F (308655583), PLA2G5 (308656180), PLA2G2E (308656183); phospholipase B1, membrane-associated: PLB1 (308632118); cytosolic phospholipase A2: PLA2G4E (308647028), PLA2G4D (308648204), PLA2G4F (308648354), PLA2G4A (308652075); calcium-independent phospholipase A2: PLA2G6 (308657740).

The pathway described above: alpha-Linolenic acid metabolism - Spermophilus citellus (European ground squirrel)
KEGG pathway scil00592
Class: Metabolism > Lipid metabolism
